A KEGG organism pathway
Organism: Pseudomonas kurunegalensis (Prokaryotes > Bacteria > other Gammaproteobacteria > Pseudomonas)
Genes are placed on KEGG's reference pathway by orthology. The organism may not use every step.

Reaction sequence 1:
(1) Choline => Betaine aldehyde. Choline + Acceptor <=> Betaine aldehyde + Reduced acceptor (R01025, EC 1.1.99.1). Catalysed by choline dehydrogenase: betA (QQ992_26250).
(2) Betaine aldehyde => Betaine. Betaine aldehyde + NAD+ + H2O <=> Betaine + NADH + 2 H+ (R02565, EC 1.2.1.8). Catalysed by betaine-aldehyde dehydrogenase: QQ992_03920, betB (QQ992_26245). Alternatively: Betaine aldehyde + NADP+ + H2O <=> Betaine + NADPH + 2 H+ (R02566, EC 1.2.1.8). Catalysed by betaine-aldehyde dehydrogenase: QQ992_03920, betB.

Reaction sequence 2 (genes listed for only part of it):
(1) Tetrahydrofolate <=> 5,10-Methylenetetrahydrofolate. 5,10-Methylenetetrahydrofolate + Glycine + H2O <=> Tetrahydrofolate + L-Serine (R00945, EC 2.1.2.1). Catalysed by glycine hydroxymethyltransferase: QQ992_01580, glyA (QQ992_03700).
(2) 5,10-Methylenetetrahydrofolate <=> 5,10-Methenyltetrahydrofolate. 5,10-Methylenetetrahydrofolate + NADP+ <=> 5,10-Methenyltetrahydrofolate + NADPH (R01220, EC 1.5.1.5). Catalysed by methylenetetrahydrofolate dehydrogenase (NADP+) / methenyltetrahydrofolate cyclohydrolase: folD (QQ992_09345), folD (QQ992_12825), folD (QQ992_16170).
(3) 5,10-Methenyltetrahydrofolate <=> 10-Formyltetrahydrofolate. 5,10-Methenyltetrahydrofolate + H2O <=> 10-Formyltetrahydrofolate + H+ (R01655, EC 3.5.4.9). Catalysed by methylenetetrahydrofolate dehydrogenase (NADP+) / methenyltetrahydrofolate cyclohydrolase: folD.
(4) 10-Formyltetrahydrofolate <=> Tetrahydrofolate. Reaction R00943. No gene is listed for this step.

Reaction sequence 3 (genes listed for only part of it):
(1) L-Methionine => S-Adenosyl-L-methionine. Orthophosphate + Diphosphate + S-Adenosyl-L-methionine <=> ATP + L-Methionine + H2O (R00177, EC 2.5.1.6). Catalysed by S-adenosylmethionine synthetase: metK (QQ992_25775).
(2) S-Adenosyl-L-methionine => S-Adenosyl-L-homocysteine. S-Adenosyl-L-methionine + DNA cytosine <=> S-Adenosyl-L-homocysteine + 5-Methylcytosine in DNA (R04858, EC 2.1.1.37). Catalysed by DNA (cytosine-5)-methyltransferase 1: QQ992_03020, QQ992_16990.
(3) S-Adenosyl-L-homocysteine => L-Homocysteine. S-Adenosyl-L-homocysteine + H2O <=> Adenosine + L-Homocysteine (R00192, EC 3.13.2.1). Catalysed by adenosylhomocysteinase: ahcY (QQ992_25820).
(4) L-Serine + L-Homocysteine => L-Cystathionine. Reaction R01290. No gene is listed for this step.

Further reactions:
* N,N-Dimethylglycine => Sarcosine. N,N-Dimethylglycine + Tetrahydrofolate + Electron-transferring flavoprotein <=> Sarcosine + 5,10-Methylenetetrahydrofolate + Reduced electron-transferring flavoprotein (R01565, EC 1.5.8.4). Catalysed by dimethylglycine dehydrogenase: QQ992_12820.
* L-Cystathionine => L-Cysteine. L-Cystathionine + H2O <=> L-Cysteine + Ammonia + 2-Oxobutanoate (R01001, EC 4.4.1.1). Catalysed by cystathionine gamma-lyase: QQ992_21220.
* 5-Methyltetrahydrofolate <=> Tetrahydrofolate. 5-Methyltetrahydrofolate + L-Homocysteine <=> Tetrahydrofolate + L-Methionine (R00946, EC 2.1.1.13). Catalysed by 5-methyltetrahydrofolate--homocysteine methyltransferase: metH (QQ992_09755).
* Tetrahydrofolate <=> 5,10-Methylenetetrahydrofolate. [Protein]-S8-aminomethyldihydrolipoyllysine + Tetrahydrofolate <=> Dihydrolipoylprotein + 5,10-Methylenetetrahydrofolate + Ammonia (R04125, EC 2.1.2.10). Catalysed by glycine cleavage system T protein (aminomethyltransferase): gcvT (QQ992_05190), gcvT (QQ992_26970).
* 5,10-Methylenetetrahydrofolate <=> Dihydrofolate. dUMP + 5,10-Methylenetetrahydrofolate <=> Dihydrofolate + dTMP (R02101, EC 2.1.1.45). Catalysed by thymidylate synthase: QQ992_26695.
* Dihydrofolate <=> Tetrahydrofolate. Tetrahydrofolate + NAD+ <=> Dihydrofolate + NADH + H+ (R00936, EC 1.5.1.3). Catalysed by dihydrofolate reductase: QQ992_26650; dihydromonapterin reductase / dihydrofolate reductase: folM (QQ992_23880).
* Dihydrofolate <=> Tetrahydrofolate. Tetrahydrofolate + NADP+ <=> Dihydrofolate + NADPH + H+ (R00939, EC 1.5.1.3). Catalysed by dihydrofolate reductase: QQ992_26650; dihydromonapterin reductase / dihydrofolate reductase: folM.
* 5,10-Methylenetetrahydrofolate => 5-Methyltetrahydrofolate. 5-Methyltetrahydrofolate + NAD+ <=> 5,10-Methylenetetrahydrofolate + NADH + H+ (R07168, EC 1.5.1.54). Catalysed by methylenetetrahydrofolate reductase (NADH): QQ992_23960, metF (QQ992_25825).
* 5,10-Methenyltetrahydrofolate => Folinic acid. Folinic acid <=> 5,10-Methenyltetrahydrofolate + H2O (R02300, EC 2.1.2.10). Catalysed by glycine cleavage system T protein (aminomethyltransferase): gcvT.
* Folinic acid => 5,10-Methenyltetrahydrofolate. ATP + Folinic acid + H+ <=> ADP + Orthophosphate + 5,10-Methenyltetrahydrofolate (R02301, EC 6.3.3.2). Catalysed by 5-formyltetrahydrofolate cyclo-ligase: QQ992_27025.
* 5,10-Methenyltetrahydrofolate => Tetrahydrofolate. 5'-Phosphoribosylglycinamide + 5,10-Methenyltetrahydrofolate + H2O <=> 5'-Phosphoribosyl-N-formylglycinamide + Tetrahydrofolate (R04326, EC 2.1.2.2). Catalysed by phosphoribosylglycinamide formyltransferase 1: purN (QQ992_06380), QQ992_20200.
* 10-Formyltetrahydrofolate => Tetrahydrofolate. 10-Formyltetrahydrofolate + H2O <=> Formate + Tetrahydrofolate (R00944, EC 3.5.1.10). Catalysed by formyltetrahydrofolate deformylase: purU (QQ992_01605), purU (QQ992_12840), purU (QQ992_16165), purU (QQ992_23015).
* 10-Formyltetrahydrofolate <=> Tetrahydrofolate. 10-Formyltetrahydrofolate + 5'-Phosphoribosylglycinamide <=> Tetrahydrofolate + 5'-Phosphoribosyl-N-formylglycinamide (R04325, EC 2.1.2.2). Catalysed by phosphoribosylglycinamide formyltransferase 1: purN, QQ992_20200.
* 10-Formyltetrahydrofolate <=> Tetrahydrofolate. 10-Formyltetrahydrofolate + 1-(5'-Phosphoribosyl)-5-amino-4-imidazolecarboxamide <=> Tetrahydrofolate + 1-(5'-Phosphoribosyl)-5-formamido-4-imidazolecarboxamide (R04560, EC 2.1.2.3). Catalysed by phosphoribosylaminoimidazolecarboxamide formyltransferase / IMP cyclohydrolase: purH (QQ992_25060).
* Folate => Tetrahydrofolate. Tetrahydrofolate + 2 NAD+ <=> Folate + 2 NADH + 2 H+ (R00937, EC 1.5.1.3). Catalysed by dihydrofolate reductase: QQ992_26650.
* Folate => Tetrahydrofolate. Tetrahydrofolate + 2 NADP+ <=> Folate + 2 NADPH + 2 H+ (R00940, EC 1.5.1.3). Catalysed by dihydrofolate reductase: QQ992_26650.
* Folate <=> Dihydrofolate. Dihydrofolate + NAD+ <=> Folate + NADH + H+ (R02235, EC 1.5.1.3). Catalysed by dihydrofolate reductase: QQ992_26650.
* Folate <=> Dihydrofolate. Dihydrofolate + NADP+ <=> Folate + NADPH + H+ (R02236, EC 1.5.1.3). Catalysed by dihydrofolate reductase: QQ992_26650.

Other genes on the map:
* gcvP (QQ992_05200): aminomethyl-transferring glycine dehydrogenase [K00281; EC 1.4.4.2]
* gcvP (QQ992_26960): aminomethyl-transferring glycine dehydrogenase [K00281; EC 1.4.4.2]
* lpdA (QQ992_19305): dihydrolipoyl dehydrogenase [K00382; EC 1.8.1.4]
* lpdA (QQ992_20345): dihydrolipoyl dehydrogenase [K00382; EC 1.8.1.4]
* lpdA (QQ992_27845): dihydrolipoyl dehydrogenase [K00382; EC 1.8.1.4]
* gcvH (QQ992_05205): glycine cleavage system protein GcvH [K02437]
* gcvH (QQ992_26965): glycine cleavage system protein GcvH [K02437]

This pathway is One carbon pool by folate - Pseudomonas kurunegalensis.
KEGG pathway pkk00670
Class: Metabolism > Metabolism of cofactors and vitamins

Modules complete in this genome:
* Betaine biosynthesis, choline => betaine (M00555)
* Glycine cleavage system (M00621)
